Phosphatidylglycerol biosynthesis in alpha proteobacterium IMCC14465

Class: Phospholipid metabolism. Proteins placed by automatic annotation (unreviewed entries).

Sub-pathway: phosphatidylglycerol from CDP-diacylglycerol
Step 2 of 2: phosphatidylglycerophosphatase (EC 3.1.3.27). Genes: IMCC14465_00150 (J9DJS8)
  a 1,2-diacyl-sn-glycero-3-phospho-(1'-sn-glycero-3'-phosphate) + H2O = a 1,2-diacyl-sn-glycero-3-phospho-(1'-sn-glycerol) + phosphate [RHEA:33751]
